Glutathione biosynthesis in Enterovirga rhinocerotis

Class: Sulfur metabolism. Proteins placed by automatic annotation (unreviewed entries).

Sub-pathway: glutathione from L-cysteine and L-glutamate
Step 2 of 2: glutathione synthase (EC 6.3.2.3). Genes: gshB (EV668_3487, A0A4R7BVA7)
  gamma-L-glutamyl-L-cysteine + glycine + ATP = glutathione + ADP + phosphate + H(+) [RHEA:13557]
